A KEGG organism pathway
Organism: Curtobacterium flaccumfaciens pv. flaccumfaciens P990 (Prokaryotes > Bacteria > Actinomycetota > Curtobacterium)
Derived from the reference map by orthology, which does not show that the pathway is active here.

## Reactions
2-Oxo-3-hydroxy-4-phosphobutanoate <=> O-Phospho-4-hydroxy-L-threonine. O-Phospho-4-hydroxy-L-threonine + 2-Oxoglutarate <=> 2-Oxo-3-hydroxy-4-phosphobutanoate + L-Glutamate (R05085, EC 2.6.1.52). Catalysed by phosphoserine aminotransferase: GBG65_04445.
D-Ribose 5-phosphate + D-Glyceraldehyde 3-phosphate + L-Glutamine => Pyridoxal phosphate. D-Ribose 5-phosphate + D-Glyceraldehyde 3-phosphate + L-Glutamine <=> Pyridoxal phosphate + L-Glutamate + 3 H2O + Orthophosphate (R10089, EC 4.3.3.6). Catalysed by pyridoxal 5'-phosphate synthase pdxS subunit: pdxS (GBG65_15655); pyridoxal 5'-phosphate synthase pdxT subunit: pdxT (GBG65_15650).
O-Phospho-4-hydroxy-L-threonine => 4-Hydroxy-L-threonine. O-Phospho-4-hydroxy-L-threonine + H2O <=> 4-Hydroxy-L-threonine + Orthophosphate (R05086, EC 4.2.3.1). Catalysed by threonine synthase: GBG65_14490.
Pyridoxine <=> Pyridoxal. Pyridoxine + NADP+ <=> Pyridoxal + NADPH + H+ (R01708, EC 1.1.1.65). Catalysed by pyridoxine 4-dehydrogenase: GBG65_06315.

The pathway described above: Vitamin B6 metabolism - Curtobacterium flaccumfaciens pv. flaccumfaciens P990
KEGG pathway cqf00750
Class: Metabolism > Metabolism of cofactors and vitamins

## Modules complete in this genome
Pyridoxal phosphate biosynthesis, R5P + glyceraldehyde-3P + glutamine => pyridoxal-P (M00916)
